# Seita.2G427300 targets (part 2 of 2)

Organism: Setaria italica
Source: PlantRegMap
Method: promoter motif matches that lie in conserved elements or pass the FunTFBS conservation filter

Targets with a motif in a conserved element, continued:
Seita.6G231600, Seita.2G038100, Seita.4G032800, Seita.4G040200, Seita.1G277700, Seita.4G092000, Seita.4G122100, Seita.2G043900, Seita.5G125400, Seita.6G187200, Seita.3G042400, Seita.4G261400, Seita.6G062500, Seita.9G521400, Seita.4G138500, Seita.2G373100, Seita.9G337700, Seita.6G197500, Seita.3G388900, Seita.5G415400, Seita.1G059900, Seita.7G190200, Seita.3G211900, Seita.3G295200, Seita.3G386400,
Seita.5G388700, Seita.9G056000, Seita.2G430400, Seita.4G066600, Seita.9G260600, Seita.9G174300, Seita.5G165500, Seita.9G147700, Seita.7G219600, Seita.4G018800, Seita.3G252300, Seita.5G051600, Seita.7G328200, Seita.9G569100, Seita.2G421300, Seita.2G382200, Seita.2G274300, Seita.5G435300, Seita.9G017700, Seita.5G414500, Seita.6G231500, Seita.2G088500, Seita.3G105100, Seita.9G417900, Seita.6G113200,
Seita.4G276200, Seita.2G249100, Seita.7G115700, Seita.2G434900, Seita.7G005400, Seita.8G036400, Seita.7G258800, Seita.9G239000, Seita.9G543100, Seita.2G186400, Seita.7G132500, Seita.4G186800, Seita.1G169600, Seita.1G183900, Seita.9G543900, Seita.6G108900, Seita.2G387500, Seita.9G569600, Seita.9G108600, Seita.9G252000, Seita.9G155300, Seita.9G540700, Seita.1G095100, Seita.6G063200, Seita.7G168600,
Seita.1G047000, Seita.9G058000, Seita.1G009000, Seita.1G234900, Seita.7G314300, Seita.5G176600, Seita.3G182800, Seita.3G330200, Seita.1G218400, Seita.2G001700, Seita.9G437300, Seita.5G037300, Seita.4G117500, Seita.7G160800, Seita.9G437200, Seita.3G164000, Seita.9G467200, Seita.5G263600, Seita.6G050100, Seita.3G014900, Seita.5G192100, Seita.3G142500, Seita.4G018500, Seita.9G501600, Seita.3G210100,
Seita.7G207500, Seita.8G011400, Seita.9G562900, Seita.4G290900, Seita.3G175900, Seita.6G218600, Seita.7G283300, Seita.9G130700, Seita.9G072500, Seita.2G185300, Seita.5G195800, Seita.9G463400, Seita.5G248500, Seita.1G081200, Seita.3G160500, Seita.3G362700, Seita.9G575000, Seita.5G002200, Seita.5G438700, Seita.7G220200, Seita.4G003400, Seita.1G377500, Seita.7G143500, Seita.5G036900, Seita.1G000500,
Seita.8G252700, Seita.3G243000, Seita.3G253700, Seita.4G242200, Seita.3G263000, Seita.3G354800, Seita.9G349200, Seita.9G407200, Seita.2G111300, Seita.6G058700, Seita.5G243700, Seita.5G449000, Seita.7G190300, Seita.7G284500, Seita.4G241800, Seita.9G445300, Seita.9G578500, Seita.9G180800, Seita.9G052100, Seita.7G237000, Seita.5G262300, Seita.5G297400, Seita.7G231100, Seita.4G227800, Seita.9G559100,
Seita.8G010900, Seita.3G398700, Seita.2G139200, Seita.4G210700, Seita.1G099200, Seita.6G068900, Seita.2G078500, Seita.1G254700, Seita.2G304500, Seita.9G515600, Seita.5G437700, Seita.9G172900, Seita.2G044600, Seita.3G327700, Seita.1G193700, Seita.5G327700, Seita.4G207200, Seita.2G319000, Seita.9G079400, Seita.5G221400, Seita.3G182000, Seita.2G037500, Seita.7G134600, Seita.6G069500, Seita.4G248900,
Seita.9G353400, Seita.9G397400, Seita.5G042500, Seita.2G130000, Seita.5G465400, Seita.9G046600, Seita.5G032200, Seita.1G331900, Seita.3G064400, Seita.5G427100, Seita.3G194600, Seita.3G172200, Seita.2G353900, Seita.2G103600, Seita.1G302000, Seita.2G443400, Seita.4G018700, Seita.2G056700, Seita.2G112900, Seita.5G290300, Seita.1G328100, Seita.4G057300, Seita.2G361400, Seita.1G016000, Seita.3G053700,
Seita.5G093200, Seita.3G062600, Seita.9G053600, Seita.4G042700, Seita.1G235500, Seita.5G053700, Seita.9G283600, Seita.9G112200, Seita.5G058600, Seita.6G251000, Seita.3G055500, Seita.7G213300, Seita.2G435500, Seita.3G074100, Seita.1G201100, Seita.5G116600, Seita.6G056800, Seita.5G284000, Seita.4G209500, Seita.9G237800, Seita.1G369800, Seita.2G224700, Seita.2G306300, Seita.9G237000, Seita.2G361500,
Seita.5G268300, Seita.3G031200, Seita.2G306100, Seita.2G286800, Seita.2G014400, Seita.2G386600, Seita.9G073800, Seita.1G182400, Seita.2G076600, Seita.3G333700, Seita.5G330700, Seita.5G467400, Seita.2G254400, Seita.7G069500, Seita.1G298400, Seita.4G088200, Seita.8G049100, Seita.1G358000, Seita.5G069900, Seita.6G021600, Seita.4G204600, Seita.9G081100, Seita.4G023100, Seita.1G341300, Seita.5G052800,
Seita.5G457400, Seita.5G416600, Seita.5G320200, Seita.7G099900, Seita.2G130400, Seita.5G037000, Seita.8G031100, Seita.4G051900, Seita.6G012900, Seita.4G012100, Seita.3G103000, Seita.6G092700, Seita.9G072600, Seita.9G121600, Seita.3G404000, Seita.7G111500, Seita.4G055800, Seita.5G043000, Seita.2G109600, Seita.4G269100, Seita.9G409700, Seita.5G357700, Seita.2G071000, Seita.9G428900, Seita.8G037400,
Seita.4G057900, Seita.9G490000, Seita.7G290200, Seita.3G166300, Seita.4G261800, Seita.9G006700, Seita.4G040800, Seita.1G332200, Seita.2G294100, Seita.9G579900, Seita.9G006200, Seita.3G111100, Seita.7G272900, Seita.2G249700, Seita.7G333200, Seita.4G107900, Seita.9G159800, Seita.9G470700, Seita.1G184100, Seita.9G227300, Seita.9G540400, Seita.5G304200, Seita.6G162600, Seita.2G133500, Seita.1G285100,
Seita.1G055200, Seita.9G082800, Seita.1G378800, Seita.9G340400, Seita.4G105400, Seita.9G090100, Seita.9G464400, Seita.8G163700, Seita.9G025000, Seita.5G321000, Seita.9G095700, Seita.6G111500, Seita.4G067200, Seita.6G013600, Seita.9G553400, Seita.6G018000, Seita.5G317200, Seita.9G195800, Seita.9G086400, Seita.5G416800, Seita.3G335100, Seita.7G136000, Seita.6G062800, Seita.4G033800, Seita.2G364900,
Seita.2G414200, Seita.5G400100, Seita.5G071300, Seita.2G343100, Seita.5G046900, Seita.4G147300, Seita.8G163800, Seita.4G012500, Seita.5G283100, Seita.3G345800, Seita.8G007000, Seita.1G370900, Seita.6G128200, Seita.1G316500, Seita.2G229600, Seita.3G196100, Seita.3G137400, Seita.5G124900, Seita.1G015800, Seita.5G400600, Seita.4G123800, Seita.7G313200, Seita.7G111400, Seita.6G194600, Seita.9G456700,
Seita.1G189500, Seita.9G117800, Seita.1G072600, Seita.1G116800, Seita.5G065600, Seita.9G504000, Seita.4G116800, Seita.5G401600, Seita.5G148100, Seita.7G202500, Seita.5G374500, Seita.3G384700, Seita.4G040700, Seita.4G166100, Seita.5G120200, Seita.8G000600, Seita.1G245400, Seita.1G377300, Seita.1G196400, Seita.1G152800, Seita.3G348500, Seita.7G206400, Seita.2G015700, Seita.1G343800, Seita.3G085200,
Seita.2G165700, Seita.4G115900, Seita.1G236100, Seita.5G388800, Seita.1G333500, Seita.5G248300, Seita.9G446600, Seita.5G313700, Seita.7G104600, Seita.2G307700, Seita.5G229100, Seita.3G167400, Seita.8G113400, Seita.5G198800, Seita.3G149200, Seita.5G374200, Seita.9G443600, Seita.4G070400, Seita.5G248400, Seita.4G249700, Seita.3G259600, Seita.5G204300, Seita.5G321700, Seita.9G546200, Seita.5G462100,
Seita.9G438300, Seita.3G026500, Seita.2G393500, Seita.7G081500, Seita.6G222100, Seita.5G195900, Seita.7G063800, Seita.7G128200, Seita.7G162000, Seita.8G049500, Seita.3G195200, Seita.6G228900, Seita.2G334200, Seita.2G300500, Seita.9G239400, Seita.2G108000, Seita.7G085400, Seita.6G128500, Seita.1G218300, Seita.5G003300, Seita.9G156600, Seita.3G049800, Seita.3G081100, Seita.3G304700, Seita.8G146900,
Seita.1G364300, Seita.9G314400, Seita.3G226500, Seita.2G027900, Seita.4G042900, Seita.5G442100, Seita.9G403000, Seita.5G261100, Seita.7G132900, Seita.4G058000, Seita.9G159400, Seita.5G161200, Seita.1G374100, Seita.7G283000, Seita.2G314400, Seita.3G221000, Seita.9G259700, Seita.9G110500, Seita.7G289900, Seita.9G456800, Seita.3G034700, Seita.2G393100, Seita.5G061000, Seita.7G213400, Seita.7G233900,
Seita.9G376100, Seita.5G256000, Seita.9G062400, Seita.9G563600, Seita.7G173000, Seita.7G234700, Seita.9G515400, Seita.3G160600, Seita.9G095800, Seita.9G099800, Seita.7G221300, Seita.2G307600, Seita.1G353300, Seita.5G447700, Seita.2G002800, Seita.3G354500, Seita.4G160900, Seita.9G464300, Seita.5G233100, Seita.5G024000, Seita.8G027200, Seita.1G315500, Seita.7G159300, Seita.2G226500, Seita.9G082000,
Seita.9G513400, Seita.4G261900, Seita.9G183200, Seita.9G410200, Seita.9G531000, Seita.1G349600, Seita.4G043000, Seita.5G042800, Seita.3G404500, Seita.2G303600, Seita.5G459000, Seita.9G100900, Seita.1G359300, Seita.3G155200, Seita.1G104600, Seita.4G164000, Seita.7G318800, Seita.2G393900, Seita.9G116700, Seita.6G004300, Seita.7G067000, Seita.9G413000, Seita.7G056400, Seita.5G353800, Seita.5G123300,
Seita.8G016800, Seita.3G066500, Seita.7G308800, Seita.1G027000, Seita.5G136900, Seita.9G067900, Seita.9G110400, Seita.9G120100, Seita.3G352700, Seita.5G460300, Seita.7G305800, Seita.9G505300, Seita.1G039600, Seita.4G059400, Seita.9G525800, Seita.5G465200, Seita.7G087100, Seita.3G370700, Seita.2G199400, Seita.7G297500, Seita.5G141400, Seita.3G227300, Seita.2G001300, Seita.3G195400, Seita.2G201300,
Seita.9G136800, Seita.2G349700, Seita.5G049600, Seita.9G542800, Seita.2G419700, Seita.9G105300, Seita.2G228900, Seita.2G311000, Seita.3G267000, Seita.6G184900, Seita.5G164900, Seita.3G183800, Seita.2G291100, Seita.1G309500, Seita.2G307500, Seita.7G240000, Seita.1G090200, Seita.5G058400, Seita.6G138500, Seita.5G273400, Seita.1G277800, Seita.6G173400, Seita.1G140000, Seita.3G056800, Seita.7G230900,
Seita.9G503600, Seita.3G172700, Seita.2G294500, Seita.7G264200, Seita.1G247100, Seita.9G375800, Seita.5G106200, Seita.2G124400, Seita.7G077400, Seita.7G228300, Seita.3G153800, Seita.6G220000, Seita.6G047900, Seita.1G143600, Seita.3G094100, Seita.1G223500, Seita.9G021300, Seita.5G229200, Seita.2G095100, Seita.3G039200, Seita.5G084500, Seita.9G467000, Seita.9G540600, Seita.4G238200, Seita.1G304100,
Seita.3G187500, Seita.7G283200, Seita.5G316600, Seita.2G350000, Seita.9G147000, Seita.9G531700, Seita.4G204200, Seita.3G086500, Seita.7G269200, Seita.2G245800, Seita.4G286400, Seita.5G358300, Seita.3G332800, Seita.7G072600, Seita.9G289600, Seita.1G057400, Seita.9G050900, Seita.7G295700, Seita.5G122400, Seita.9G575800, Seita.4G202000, Seita.1G149200, Seita.4G054800, Seita.7G117400, Seita.4G116300,
Seita.7G046200, Seita.1G336300, Seita.2G187500, Seita.3G266300, Seita.5G041000, Seita.5G093100, Seita.7G221400, Seita.3G146300, Seita.3G346300, Seita.3G153000, Seita.6G239000, Seita.2G394700, Seita.1G073500, Seita.7G084200, Seita.9G261900, Seita.5G146300, Seita.9G015800, Seita.8G007700, Seita.7G289100, Seita.8G031200, Seita.5G030400, Seita.2G289900, Seita.2G382600, Seita.9G224100, Seita.1G310500,
Seita.9G116500, Seita.1G208300, Seita.4G280700, Seita.3G183100, Seita.3G343200, Seita.4G227900, Seita.5G341000, Seita.5G457500, Seita.3G331200, Seita.3G402900, Seita.3G386500, Seita.3G022100, Seita.2G213300, Seita.9G251800, Seita.9G180300, Seita.1G090100, Seita.9G499500, Seita.8G065900, Seita.5G448600, Seita.1G031800, Seita.2G228800, Seita.5G003200, Seita.3G074900, Seita.4G212500, Seita.9G438200,
Seita.4G237800, Seita.9G207000, Seita.7G138100, Seita.5G028100, Seita.7G322900, Seita.9G435300, Seita.9G384100, Seita.9G501400, Seita.1G066100, Seita.6G124400, Seita.7G264500, Seita.5G119300, Seita.9G580200, Seita.5G074600, Seita.6G204200, Seita.5G344900, Seita.5G384800, Seita.6G165100, Seita.2G203500, Seita.7G101400, Seita.8G231400, Seita.3G121900, Seita.9G091900, Seita.4G290500, Seita.3G056700,
Seita.9G233500, Seita.6G062600, Seita.3G006600, Seita.4G110200, Seita.7G255300, Seita.4G260300, Seita.6G171200, Seita.5G280900, Seita.3G076000, Seita.1G342800, Seita.2G326400, Seita.1G304500, Seita.2G249800, Seita.6G002500, Seita.9G490800, Seita.4G202400, Seita.7G313400, Seita.9G159600, Seita.9G337600, Seita.5G042900, Seita.6G250100, Seita.7G306900, Seita.4G161200, Seita.1G224900, Seita.3G237400,
Seita.4G282200, Seita.1G235900, Seita.5G097700, Seita.5G409300, Seita.7G144300, Seita.8G001000, Seita.6G002400, Seita.9G259500, Seita.2G417900, Seita.4G078300, Seita.5G114900, Seita.9G515800, Seita.6G247500, Seita.4G167900, Seita.1G195200, Seita.6G225700, Seita.2G316300, Seita.9G007400, Seita.3G368900, Seita.1G114400, Seita.6G157400, Seita.7G041000, Seita.7G246600, Seita.9G009200, Seita.2G411200,
Seita.5G281700, Seita.5G336700, Seita.7G071400, Seita.4G067700, Seita.4G012200, Seita.1G248500, Seita.5G402300, Seita.5G048300, Seita.3G239100, Seita.5G172800, Seita.7G150800, Seita.2G226600, Seita.8G180900, Seita.7G075200, Seita.9G382100, Seita.2G186700, Seita.6G047500, Seita.2G139100, Seita.8G144200, Seita.3G026600, Seita.4G208100, Seita.2G227800, Seita.5G141500, Seita.5G336100, Seita.5G348300,
Seita.1G072000, Seita.1G363900, Seita.5G061600, Seita.5G316500, Seita.7G089300, Seita.1G376700, Seita.3G095000, Seita.5G279400, Seita.5G136800, Seita.9G412400, Seita.5G033900, Seita.2G277200, Seita.9G176300, Seita.5G233000, Seita.9G412800, Seita.4G090200, Seita.5G222800, Seita.1G369900, Seita.9G543800, Seita.4G260200, Seita.1G035100, Seita.3G161700, Seita.J022400, Seita.3G319000, Seita.5G173800,
Seita.1G044300, Seita.2G405700, Seita.8G074800, Seita.5G104600, Seita.6G081100, Seita.9G314500, Seita.1G092300, Seita.7G140200, Seita.4G021900, Seita.4G220400, Seita.3G385700, Seita.6G242400, Seita.2G014600, Seita.2G088100, Seita.5G375300, Seita.5G195500, Seita.7G305900, Seita.4G122400, Seita.5G310400, Seita.4G019100, Seita.9G425500, Seita.9G448800, Seita.5G139900, Seita.9G432500, Seita.5G350200,
Seita.3G015700, Seita.6G062700, Seita.6G166700, Seita.6G180600, Seita.3G373100, Seita.9G347100, Seita.1G054100, Seita.1G137700, Seita.2G262300, Seita.5G037400, Seita.9G040100, Seita.7G188100, Seita.2G115400, Seita.9G399300, Seita.7G237600, Seita.9G225500, Seita.1G051900, Seita.5G282000, Seita.4G085400, Seita.7G329600, Seita.1G341200, Seita.3G001900, Seita.6G030000, Seita.7G333700, Seita.3G003500,
Seita.3G328400, Seita.5G129200, Seita.7G078800, Seita.2G082400, Seita.6G187800, Seita.1G229000, Seita.5G302300, Seita.9G084400, Seita.3G137300, Seita.2G185500, Seita.9G049500, Seita.3G232200, Seita.5G314200, Seita.6G133500, Seita.2G167400, Seita.9G307000, Seita.4G210300, Seita.4G055000, Seita.2G433500, Seita.3G210800, Seita.9G058300, Seita.7G123800, Seita.3G210900, Seita.1G364200, Seita.2G386400,
Seita.5G447300, Seita.9G217100, Seita.3G357900, Seita.5G048100, Seita.4G142300, Seita.2G194000, Seita.2G429500, Seita.6G030900, Seita.9G517100, Seita.4G002100, Seita.2G250500, Seita.4G077400, Seita.7G262400, Seita.9G030000, Seita.6G088800, Seita.1G177000, Seita.9G152900, Seita.5G271300, Seita.3G159300, Seita.5G044500, Seita.1G373500, Seita.9G309100, Seita.2G192000, Seita.7G080500, Seita.9G509600,
Seita.8G021600, Seita.7G261700, Seita.7G191200, Seita.7G143900, Seita.9G009500, Seita.5G355500, Seita.4G027700, Seita.9G549600, Seita.2G380200, Seita.1G256000, Seita.9G526300, Seita.9G028100, Seita.1G173800, Seita.9G370600, Seita.4G210400, Seita.5G081400, Seita.5G039000, Seita.1G322500, Seita.6G080400, Seita.9G565200, Seita.5G093300, Seita.4G282000, Seita.4G053800, Seita.9G228900, Seita.7G331800,
Seita.9G466900, Seita.7G267200, Seita.3G089800, Seita.4G218000, Seita.4G211100, Seita.3G174400, Seita.3G079700, Seita.4G270800, Seita.2G235600, Seita.6G160000, Seita.4G252800, Seita.3G286400, Seita.7G104500, Seita.9G557700, Seita.5G209100, Seita.3G023300, Seita.7G232800, Seita.2G214200, Seita.4G062500, Seita.4G291600, Seita.9G175000, Seita.4G167800, Seita.J003800, Seita.4G051000, Seita.9G050800,
Seita.8G137800, Seita.9G049900, Seita.1G137000, Seita.3G074200, Seita.3G276400, Seita.6G027400, Seita.2G414700, Seita.2G298000, Seita.5G279100, Seita.3G353100, Seita.2G019800, Seita.2G055300, Seita.9G099500, Seita.9G305100, Seita.7G247500, Seita.5G195300, Seita.5G320500, Seita.9G574900, Seita.2G291200, Seita.4G106400, Seita.9G432400, Seita.2G430200, Seita.3G392200, Seita.9G231600, Seita.9G119400,
Seita.3G112900, Seita.7G313300, Seita.4G019200, Seita.4G104400, Seita.4G047300, Seita.7G324200, Seita.6G069400, Seita.7G277100, Seita.9G063600, Seita.7G279800, Seita.9G305700, Seita.5G461800, Seita.9G406000, Seita.3G171900, Seita.8G163900, Seita.8G143100, Seita.3G004300, Seita.4G052500, Seita.2G326500, Seita.2G007300, Seita.2G176300, Seita.2G243300, Seita.7G219000, Seita.3G174500, Seita.5G057000,
Seita.2G124300, Seita.9G153800, Seita.1G181500, Seita.1G257300, Seita.2G378600, Seita.8G022000, Seita.7G142500, Seita.2G242500, Seita.3G238500, Seita.3G044500, Seita.5G320600, Seita.1G376800, Seita.6G180800, Seita.4G118700, Seita.9G124100, Seita.1G020300, Seita.4G262400, Seita.2G196300, Seita.2G394200, Seita.2G284300, Seita.3G330000, Seita.9G147100, Seita.4G117200, Seita.3G027700, Seita.7G036600,
Seita.1G297200, Seita.9G014900, Seita.9G101600, Seita.9G371600, Seita.3G343300, Seita.9G414800, Seita.5G306100, Seita.9G007300, Seita.2G195400, Seita.9G082600, Seita.4G250700, Seita.2G286400, Seita.5G071400, Seita.2G328700, Seita.2G258300, Seita.9G076500, Seita.9G530800, Seita.4G031200, Seita.7G064800, Seita.4G000900, Seita.8G034300, Seita.9G546500, Seita.3G387800, Seita.7G184300, Seita.5G342000,
Seita.6G100400, Seita.1G355000, Seita.1G173400, Seita.2G028600, Seita.7G284400, Seita.7G178200, Seita.7G187400, Seita.9G508700, Seita.1G237500, Seita.2G046200, Seita.3G249700, Seita.9G463300, Seita.9G207400, Seita.1G211600, Seita.6G237500, Seita.6G097200, Seita.8G105200, Seita.4G158800, Seita.1G037700, Seita.2G322000, Seita.2G075000, Seita.6G156600, Seita.4G274200, Seita.9G040900, Seita.9G221400,
Seita.7G201400, Seita.8G082900, Seita.9G119900, Seita.2G331300, Seita.9G455700, Seita.1G093000, Seita.9G058400, Seita.7G016900, Seita.9G454600, Seita.9G283100, Seita.2G421400, Seita.7G052300, Seita.7G287800
